Tetrahydrofolate interconversion in Paenalkalicoccus suaedae

Class: One-carbon metabolism. Proteins placed by automatic annotation (unreviewed entries).

Member: glycine hydroxymethyltransferase (EC 2.1.2.1). Genes: glyA (FLK61_39800, A0A859FKD8)
  (6R)-5,10-methylene-5,6,7,8-tetrahydrofolate + glycine + H2O = (6S)-5,6,7,8-tetrahydrofolate + L-serine [RHEA:15481]
Member: formate--tetrahydrofolate ligase (EC 6.3.4.3). Genes: fhs (FLK61_30570, A0A859FEC8)
  (6S)-5,6,7,8-tetrahydrofolate + formate + ATP = (6R)-10-formyltetrahydrofolate + ADP + phosphate [RHEA:20221]
Member: methylenetetrahydrofolate dehydrogenase (NADP(+)) (EC 1.5.1.5); methenyltetrahydrofolate cyclohydrolase (EC 3.5.4.9). Genes: folD (FLK61_30035, A0A859FEF4)
  (6R)-5,10-methylene-5,6,7,8-tetrahydrofolate + NADP(+) = (6R)-5,10-methenyltetrahydrofolate + NADPH [RHEA:22812]
  (6R)-5,10-methenyltetrahydrofolate + H2O = (6R)-10-formyltetrahydrofolate + H(+) [RHEA:23700]
